Sulfur metabolism - Paracoccus pantotrophus
KEGG pathway ppan00920
Organism: Paracoccus pantotrophus (Prokaryotes > Bacteria > Alphaproteobacteria > Paracoccus)
Genes are placed on KEGG's reference pathway by orthology. The organism may not use every step.
Class: Metabolism > Energy metabolism

Assimilatory sulfate reduction, sulfate => H2S (module M00176, complete in this genome)
(1) Sulfate <=> Adenylyl sulfate. ATP + Sulfate <=> Diphosphate + Adenylyl sulfate (R00529, EC 2.7.7.4). Catalysed by bifunctional enzyme CysN/CysC: cysN (ESD82_02615); sulfate adenylyltransferase subunit 2: cysD (ESD82_02620); sulfate adenylyltransferase: ESD82_13050.
(2) Adenylyl sulfate => 3'-Phosphoadenylyl sulfate. ATP + Adenylyl sulfate <=> ADP + 3'-Phosphoadenylyl sulfate (R00509, EC 2.7.1.25). Catalysed by bifunctional enzyme CysN/CysC: cysN.
(3) 3'-Phosphoadenylyl sulfate => Sulfite. Thioredoxin + 3'-Phosphoadenylyl sulfate <=> Thioredoxin disulfide + Sulfite + Adenosine 3',5'-bisphosphate (R02021, EC 1.8.4.8). Catalysed by phosphoadenosine phosphosulfate reductase: ESD82_12795.
(4) Sulfite <=> Hydrogen sulfide. Hydrogen sulfide + 3 NADP+ + 3 H2O <=> Sulfite + 3 NADPH + 3 H+ (R00858, EC 1.8.1.2). Catalysed by sulfite reductase (NADPH) flavoprotein alpha-component: ESD82_16000; sulfite reductase (NADPH) hemoprotein beta-component: ESD82_12790.

Cysteine biosynthesis, serine => cysteine (module M00021, complete in this genome)
(1) L-Serine => O-Acetyl-L-serine. L-Serine + Acetyl-CoA <=> O-Acetyl-L-serine + CoA (R00586, EC 2.3.1.30). Catalysed by serine O-acetyltransferase: ESD82_04555, cysE (ESD82_07405).
(2) O-Acetyl-L-serine + Hydrogen sulfide => L-Cysteine. O-Acetyl-L-serine + Hydrogen sulfide <=> L-Cysteine + Acetate (R00897, EC 2.5.1.47). Catalysed by cysteine synthase: ESD82_06480, ESD82_20645.

Dimethylsulfoniopropionate (DMSP) degradation, demethylation pathway, DMSP => methanethiol (module M00990, partly present)
(1) S,S-Dimethyl-beta-propiothetin => 3-(Methylthio)propanoate. Reaction R10333. No gene is listed for this step.
(2) 3-(Methylthio)propanoate => 3-(Methylthio)propanoyl-CoA. ATP + 3-(Methylthio)propanoate + CoA <=> AMP + Diphosphate + 3-(Methylthio)propanoyl-CoA (R10820, EC 6.2.1.44). Catalysed by 3-(methylthio)propionyl---CoA ligase: ESD82_08920.
(3) 3-(Methylthio)propanoyl-CoA => 3-(Methylthio)acryloyl-CoA. 3-(Methylthio)propanoyl-CoA + Acceptor <=> 3-(Methylthio)acryloyl-CoA + Reduced acceptor (R11130, EC 1.3.99.41). Catalysed by 3-(methylsulfanyl)propanoyl-CoA dehydrogenase: ESD82_07320, ESD82_19630.
(4) 3-(Methylthio)acryloyl-CoA => Methanethiol + Acetaldehyde. 3-(Methylthio)acryloyl-CoA + 2 H2O <=> Acetaldehyde + Methanethiol + CoA + CO2 (R10936, EC 4.2.1.155). Catalysed by (methylthio)acryloyl-CoA hydratase: ESD82_11390.

Further reactions
- Thiosulfate => Sulfate. Thiosulfate + 5 H2O + 8 Ferricytochrome c <=> 2 Sulfate + 8 Ferrocytochrome c + 10 H+ (R10151). Catalysed by L-cysteine S-thiosulfotransferase: soxA (ESD82_03395); L-cysteine S-thiosulfotransferase: soxX (ESD82_03410); S-sulfosulfanyl-L-cysteine sulfohydrolase: soxB (ESD82_03390); sulfane dehydrogenase subunit SoxC: soxC (ESD82_03385), soxC (ESD82_08190); sulfur-oxidizing protein SoxY: ESD82_19120; sulfur-oxidizing protein SoxZ: soxZ (ESD82_03400); S-disulfanyl-L-cysteine oxidoreductase SoxD: ESD82_03380, ESD82_08195.
- Hydrogen sulfide => Sulfur. Hydrogen sulfide + 2 Ferricytochrome c <=> Sulfur + 2 Ferrocytochrome c + 2 H+ (R09499, EC 1.8.2.3). Catalysed by sulfide dehydrogenase [flavocytochrome c] flavoprotein chain: ESD82_03370.
- 3'-Phosphoadenylyl sulfate => Adenylyl sulfate. 3'-Phosphoadenylyl sulfate + H2O <=> Adenylyl sulfate + Orthophosphate (R00508, EC 3.1.3.7). Catalysed by 3'(2'), 5'-bisphosphate nucleotidase: cysQ (ESD82_18750).
- O-Succinyl-L-homoserine + Hydrogen sulfide => Succinate + L-Homocysteine. O-Succinyl-L-homoserine + Hydrogen sulfide <=> L-Homocysteine + Succinate (R01288, EC 2.5.1.-). Catalysed by O-succinylhomoserine sulfhydrylase: metZ (ESD82_05990).
- Hydrogen sulfide => Polysulfide. n Hydrogen sulfide + n Quinone <=> Polysulfide + n Hydroquinone (R10152, EC 1.8.5.4). Catalysed by sulfide:quinone oxidoreductase: ESD82_08720.
- Thiosulfate => Sulfite. Thiosulfate + Cyanide ion <=> Sulfite + Thiocyanate (R01931, EC 2.8.1.1). Catalysed by thiosulfate/3-mercaptopyruvate sulfurtransferase: sseA (ESD82_12660).
- L-Homoserine => O-Succinyl-L-homoserine. Succinyl-CoA + L-Homoserine <=> CoA + O-Succinyl-L-homoserine (R01777, EC 2.3.1.46). Catalysed by homoserine O-succinyltransferase/O-acetyltransferase: ESD82_06785.

Other genes on the map
- cysA (ESD82_06195): sulfate ABC transporter ATP-binding protein [K02045; EC 7.3.2.3]
- ESD82_15355: sulfate/molybdate ABC transporter ATP-binding protein [K02045; EC 7.3.2.3]
- cysT (ESD82_06205): sulfate ABC transporter permease subunit CysT [K02046]
- cysT (ESD82_15365): sulfate ABC transporter permease subunit CysT [K02046]
- cysW (ESD82_06200): sulfate ABC transporter permease subunit CysW [K02047]
- cysW (ESD82_15370): sulfate ABC transporter permease subunit CysW [K02047]
- ESD82_15360: sulfate ABC transporter substrate-binding protein [K02048]
- ESD82_00490: ATP-binding cassette domain-containing protein [K10831; EC 7.6.2.7]
- tauA (ESD82_00485): taurine ABC transporter substrate-binding protein [K15551]
- ESD82_00495: ABC transporter permease subunit [K15552]
- ESD82_01860: transporter substrate-binding domain-containing protein [K15553]
- ESD82_01865: ABC transporter permease [K15554]
- ESD82_06210: sulfate ABC transporter substrate-binding protein [K23163]

Modules complete in this genome
- Cysteine biosynthesis, serine => cysteine (M00021)
- Assimilatory sulfate reduction, sulfate => H2S (M00176)
- Sulfur oxidation, SOX system, thiosulfate => sulfate (M00595)
